L-leucine biosynthesis in Microvirga mediterraneensis

Class: Amino-acid biosynthesis. Proteins placed by automatic annotation (unreviewed entries).

Sub-pathway: L-leucine from 3-methyl-2-oxobutanoate
Step 1 of 4: 2-isopropylmalate synthase (EC 2.3.3.13). Genes: leuA (H0S73_09700, A0A838BMU3)
  3-methyl-2-oxobutanoate + acetyl-CoA + H2O = (2S)-2-isopropylmalate + CoA + H(+) [RHEA:21524]
Step 2 of 4: 3-isopropylmalate dehydratase (EC 4.2.1.33). Genes: leuD (H0S73_03145, A0A838BK70), leuC (H0S73_03165, A0A838BKV2)
  (2R,3S)-3-isopropylmalate = (2S)-2-isopropylmalate [RHEA:32287]
Step 3 of 4: 3-isopropylmalate dehydrogenase (EC 1.1.1.85). Genes: leuB (H0S73_03120, A0A838BHU8)
  (2R,3S)-3-isopropylmalate + NAD(+) = 4-methyl-2-oxopentanoate + CO2 + NADH [RHEA:32271]
Step 4 of 4: branched-chain-amino-acid transaminase (EC 2.6.1.42). Genes: ilvE (H0S73_20405, A0A838BT41)
  L-valine + 2-oxoglutarate = 3-methyl-2-oxobutanoate + L-glutamate [RHEA:24813]
  L-isoleucine + 2-oxoglutarate = (S)-3-methyl-2-oxopentanoate + L-glutamate [RHEA:24801]
  L-leucine + 2-oxoglutarate = 4-methyl-2-oxopentanoate + L-glutamate [RHEA:18321]
